Organism: Ruminococcus albus 7 DSM 20455, genome GCF_000179635.2 (Clostridia); 6 of 12 orthologous groups of one pathway present.

- MenD, 2-succinyl-5-enolpyruvyl-6-hydroxy-3-cyclohexene-1-carboxylate synthase (COG1165; EC 2.2.1.9): RUMAL_RS18380 (WP_013483600.1, 579 aa)
- MenH, 2-succinyl-6-hydroxy-2,4-cyclohexadiene-1-carboxylate synthase (COG0596; EC 4.2.99.20): RUMAL_RS08735 (WP_013498382.1, 290 aa), RUMAL_RS10740 (WP_013498766.1, 204 aa), RUMAL_RS15165 (WP_013499563.1, 322 aa), RUMAL_RS17435 (WP_013483420.1, 277 aa), RUMAL_RS19160 (WP_013483750.1, 266 aa), RUMAL_RS19255 (WP_013483767.1, 365 aa), RUMAL_RS20995 (WP_013483416.1, 424 aa)
- MenE/FadK, O-succinylbenzoic acid-CoA ligase (COG0318; EC 6.2.1.26): RUMAL_RS04510 (WP_013497588.1, 1298 aa), RUMAL_RS05250 (WP_013497741.1, 501 aa), RUMAL_RS05885 (WP_013497852.1, 544 aa), RUMAL_RS09815 (WP_013498594.1, 519 aa), RUMAL_RS13940 (WP_013499327.1, 634 aa), RUMAL_RS14745 (WP_013499480.1, 543 aa)
- FadM, 1,4-dihydroxy-2-naphthoyl-CoA hydrolase (COG0824; EC 3.1.2.28): RUMAL_RS09780 (WP_013498587.1, 138 aa), RUMAL_RS15775 (WP_013499681.1, 143 aa)
- Add, 6-amino-6-deoxyfutalosine deaminase (COG1816; EC 3.5.4.40): RUMAL_RS06805 (WP_013498028.1, 336 aa), RUMAL_RS07870 (WP_013498208.1, 502 aa)
- MtnN, Futalosine hydrolase (COG0775; EC 3.2.2.26): RUMAL_RS08130 (WP_013498258.1, 241 aa)
Not found in this genome: MenF (COG1169), MenC (COG1441), MenB (COG0447), MenA (COG1575), MqnA (COG1427), MqnD (COG2107)

Pathway or system: Menaquinone biosynthesis.
